Truepera radiovictrix CIP 108686

Carbohydrate-active enzymes of this genome, by CAZy family (locus or protein name [GenBank protein]).
Taxonomy ID: 332249
Lineage: cellular organisms; Bacteria; Thermotogati; Deinococcota; Deinococci; Trueperales; Trueperaceae; Truepera
Glycoside Hydrolases (GH) in 40 proteins; GlycosylTransferases (GT) in 38 proteins; Polysaccharide Lyases (PL) in 1 proteins; Carbohydrate Esterases (CE) in 4 proteins; Carbohydrate-Binding Modules (CBM) in 11 proteins

GH1
  RCV51_09510 [WMT56243.1]
GH2
  RCV51_01235 [WMT57582.1]
GH3
  RCV51_03985 (NagZ) [WMT58113.1]
GH4
  RCV51_10095 [WMT56354.1]
GH5
  RCV51_12820 [WMT56887.1]
GH10
  RCV51_09485 [WMT56238.1]
GH10+CBM6+CBM6
  RCV51_09455 [WMT56232.1]
GH13
  RCV51_12920 (TreS) [WMT56907.1]
  RCV51_05090 [WMT58317.1]
  RCV51_14845 [WMT57280.1]
  RCV51_15155 [WMT57341.1]
  RCV51_09585 (TreY) [WMT56256.1]
  RCV51_12915 [WMT56906.1]
  RCV51_12815 [WMT56886.1]
  RCV51_04230 [WMT58162.1]
GH15
  RCV51_08570 [WMT56065.1]
GH23
  RCV51_04410 [WMT58197.1]
GH31
  RCV51_11325 [WMT56592.1]
GH38
  RCV51_02510 [WMT57832.1]
GH42
  RCV51_11380 [WMT56603.1]
  RCV51_09805 [WMT56296.1]
GH43
  RCV51_01215 [WMT57578.1]
GH43+CBM91
  RCV51_09490 [WMT56239.1]
GH51
  RCV51_04085 [WMT58133.1]
GH53
  RCV51_09800 [WMT56295.1]
GH63
  RCV51_00065 [WMT57356.1]
GH77
  RCV51_01810 (MalQ) [WMT57696.1]
GH81
  RCV51_09480 [WMT56237.1]
GH106
  RCV51_10780 [WMT56485.1]
GH130
  RCV51_11835 [WMT56694.1]
  RCV51_10870 [WMT56502.1]
GH176
  RCV51_05515 [WMT58400.1]
GHnc
  RCV51_09475 [WMT56236.1]
  RCV51_02225 [WMT57775.1]
  RCV51_05315 [WMT58360.1]
GT2
  RCV51_11865 [WMT56699.1]
  RCV51_10260 [WMT56386.1]
  RCV51_08735 [WMT56097.1]
  RCV51_14455 [WMT57207.1]
  RCV51_02835 [WMT57893.1]
  RCV51_12830 [WMT56889.1]
  RCV51_12210 [WMT56767.1]
  RCV51_12660 [WMT56855.1]
  RCV51_07435 [WMT58770.1]
  RCV51_02265 [WMT57783.1]
  RCV51_05610 [WMT58418.1]
GT2+GT2
  RCV51_02260 [WMT57782.1]
GT4
  RCV51_05600 [WMT58416.1]
  RCV51_03340 [WMT57993.1]
  RCV51_11945 [WMT56715.1]
  RCV51_10245 [WMT56383.1]
  RCV51_10725 (BshA) [WMT56474.1]
  RCV51_01150 [WMT57565.1]
  RCV51_09715 [WMT56278.1]
  RCV51_00060 [WMT57355.1]
  RCV51_09720 [WMT56279.1]
  RCV51_01675 (GlgA) [WMT57669.1]
  RCV51_01155 [WMT57566.1]
  RCV51_07750 [WMT55907.1]
  RCV51_05585 [WMT58413.1]
GT26
  RCV51_13125 [WMT56947.1]
GT28
  RCV51_11995 (MurG) [WMT56725.1]
  RCV51_05415 [WMT58380.1]
  RCV51_12230 [WMT56771.1]
GT35
  RCV51_10940 (GlgP) [WMT56516.1]
GT51
  RCV51_09430 [WMT56227.1]
GT117
  RCV51_06350 (fragment) [WMT58560.1]
GT119
  RCV51_12000 [WMT56726.1]
GT121
  RCV51_15100 [WMT57330.1]
  RCV51_01140 [WMT57563.1]
GTnc
  RCV51_08855 (fragment) [WMT56117.1]
  RCV51_05810 [WMT58457.1]
  RCV51_00890 [WMT57513.1]
PL22
  RCV51_10800 [WMT56489.1]
CE4
  RCV51_02255 [WMT57781.1]
CE9
  RCV51_13525 (NagA) [WMT57025.1]
CE11
  RCV51_03305 (fragment) [WMT57986.1]
CE14
  RCV51_02050 (Bshb1) [WMT57740.1]
CBM34+GH13
  RCV51_11775 (MalZ) [WMT56682.1]
CBM41+CBM48+GH13
  RCV51_14900 (PulA) [WMT57291.1]
CBM48+GH13
  RCV51_06460 [WMT58582.1]
  RCV51_09690 (GlgX) [WMT56273.1]
  RCV51_09590 (TreZ) [WMT56257.1]
CBM50
  RCV51_08360 [WMT56025.1]
  RCV51_01005 [WMT57536.1]
CBM50+CBM50+CBM50+CBM50
  RCV51_09975 [WMT56330.1]